Riboflavin metabolism - Desulforamulus reducens
KEGG pathway drm00740
Organism: Desulforamulus reducens (Prokaryotes > Bacteria > Clostridia > Desulforamulus)
Projected from a reference pathway through KEGG orthologs, so not all of it need apply to this organism.
Class: Metabolism > Metabolism of cofactors and vitamins

Riboflavin biosynthesis, plants and bacteria, GTP => riboflavin/FMN/FAD (module M00125, partly present):
Step 1: GTP => 2,5-Diamino-6-(5-phospho-D-ribosylamino)pyrimidin-4(3H)-one. GTP + 4 H2O <=> Formate + 2,5-Diamino-6-(5-phospho-D-ribosylamino)pyrimidin-4(3H)-one + 2 Orthophosphate (R00425, EC 3.5.4.25). Catalysed by 3,4-dihydroxy 2-butanone 4-phosphate synthase / GTP cyclohydrolase II: Dred_2091.
Step 2: 2,5-Diamino-6-(5-phospho-D-ribosylamino)pyrimidin-4(3H)-one => 5-Amino-6-(5'-phosphoribosylamino)uracil. 2,5-Diamino-6-(5-phospho-D-ribosylamino)pyrimidin-4(3H)-one + H2O <=> 5-Amino-6-(5'-phosphoribosylamino)uracil + Ammonia (R03459, EC 3.5.4.26). Catalysed by diaminohydroxyphosphoribosylaminopyrimidine deaminase / 5-amino-6-(5-phosphoribosylamino)uracil reductase: Dred_2093.
Step 3: 5-Amino-6-(5'-phosphoribosylamino)uracil => 5-Amino-6-(5'-phospho-D-ribitylamino)uracil. 5-Amino-6-(5'-phospho-D-ribitylamino)uracil + NADP+ <=> 5-Amino-6-(5'-phosphoribosylamino)uracil + NADPH + H+ (R03458, EC 1.1.1.193). Catalysed by diaminohydroxyphosphoribosylaminopyrimidine deaminase / 5-amino-6-(5-phosphoribosylamino)uracil reductase: Dred_2093.
Step 4: 5-Amino-6-(5'-phospho-D-ribitylamino)uracil => 5-Amino-6-(1-D-ribitylamino)uracil. Reaction R07280. No gene is listed for this step.
Step 5: New starting compound: D-Ribulose 5-phosphate => L-3,4-Dihydroxybutan-2-one 4-phosphate. D-Ribulose 5-phosphate <=> L-3,4-Dihydroxybutan-2-one 4-phosphate + Formate (R07281, EC 4.1.99.12). Catalysed by 3,4-dihydroxy 2-butanone 4-phosphate synthase: Dred_0778; 3,4-dihydroxy 2-butanone 4-phosphate synthase / GTP cyclohydrolase II: Dred_2091.
Step 6: 5-Amino-6-(1-D-ribitylamino)uracil + L-3,4-Dihydroxybutan-2-one 4-phosphate => 6,7-Dimethyl-8-(D-ribityl)lumazine. 5-Amino-6-(1-D-ribitylamino)uracil + L-3,4-Dihydroxybutan-2-one 4-phosphate <=> 6,7-Dimethyl-8-(D-ribityl)lumazine + 2 H2O + Orthophosphate (R04457, EC 2.5.1.78). Catalysed by 6,7-dimethyl-8-ribityllumazine synthase: Dred_2090.
Step 7: 6,7-Dimethyl-8-(D-ribityl)lumazine => Riboflavin. 2 6,7-Dimethyl-8-(D-ribityl)lumazine <=> Riboflavin + 5-Amino-6-(1-D-ribitylamino)uracil (R00066, EC 2.5.1.9). Catalysed by riboflavin synthase: Dred_2092.
Step 8: Riboflavin => FMN. ATP + Riboflavin <=> ADP + FMN (R00549, EC 2.7.1.26). Catalysed by riboflavin kinase / FMN adenylyltransferase: Dred_1953.
Step 9: FMN => FAD. ATP + FMN <=> Diphosphate + FAD (R00161, EC 2.7.7.2). Catalysed by riboflavin kinase / FMN adenylyltransferase: Dred_1953.

Further reactions:
* Dimethylallyl phosphate + Reduced FMN => Prenylated FMNH2. Dimethylallyl phosphate + Reduced FMN <=> Prenylated FMNH2 + Orthophosphate (R11225, EC 2.5.1.129). Catalysed by flavin prenyltransferase: Dred_2477.
* Dimethylallyl diphosphate => Dimethylallyl phosphate. Dimethylallyl diphosphate + H2O <=> Dimethylallyl phosphate + Orthophosphate (R12896, EC 3.6.1.-). Catalysed by ADP-ribose diphosphatase: Dred_1901.
* Prenol => Dimethylallyl phosphate. Prenol + ATP <=> Dimethylallyl phosphate + ADP (R12897, EC 2.7.1.-). Catalysed by hydroxyethylthiazole kinase: Dred_0594.
